Vitamin B6 metabolism in Mariniplasma anaerobium
Subsystem of Mariniplasma_anaerobium (FreilichLab/Supplementary_methanogenesis), a genome-scale metabolic model of Mariniplasma anaerobium. It holds 3 reactions and 2 genes.
The model file names no subsystems; reactions are grouped by the subsystem or pathway that their identifiers have in BiGG, VMH, KEGG or MetaCyc, so a group may be only a fragment of its pathway.

reaction | equation | compartment | EC | gene rule | PMID
rxn01331_c0: D-erythrose 4-phosphate:NAD+ oxidoreductase | H2O + D-Erythrose4-phosphate + NAD => NADH + 2 H+ + 4-Phosphoerythronate | cytosol_0 | 1.2.1.72 | fig_6666666_941704_peg_1432 | -
rxn05144_c0: Pyridoxal 5 phosphate synthase | Glyceraldehyde3-phosphate + L-Glutamine + D-Ribulose5-phosphate => 3 H2O + Phosphate + L-Glutamate + Pyridoxal phosphate + 2 H+ | cytosol_0 | - | - | -
rxn03445_c0: O-Phospho-4-hydroxy-L-threonine:2-oxoglutarate aminotransferase | 4-(Phosphonooxy)-threonine + 2-Oxoglutarate <=> 2-Oxo-3-hydroxy-4-phosphobutanoate + L-Glutamate | cytosol_0 | 2.6.1.52 | fig_6666666_941704_peg_1521 | -